Pathway: Inositol phosphate metabolism - Leuconostoc gelidum JB7
KEGG pathway lge00562
Organism: Leuconostoc gelidum JB7 (Prokaryotes > Bacteria > Bacilli > Leuconostoc)
Genes are placed on KEGG's reference pathway by orthology. The organism may not use every step.
Class: Metabolism > Carbohydrate metabolism

Reactions:
* 1D-myo-Inositol 3-phosphate => myo-Inositol. 1D-myo-Inositol 3-phosphate + H2O <=> myo-Inositol + Orthophosphate (R01187, EC 3.1.3.25). Catalysed by myo-inositol-1(or 4)-monophosphatase: C269_03940.
* Inositol 1-phosphate => myo-Inositol. Inositol 1-phosphate + H2O <=> myo-Inositol + Orthophosphate (R01185, EC 3.1.3.25). Catalysed by myo-inositol-1(or 4)-monophosphatase: C269_03940.
* Glycerone phosphate => D-Glyceraldehyde 3-phosphate. D-Glyceraldehyde 3-phosphate <=> Glycerone phosphate (R01015, EC 5.3.1.1). Catalysed by triosephosphate isomerase (TIM): C269_02255, tpiA (C269_08030).
* myo-Inositol 4-phosphate => myo-Inositol. myo-Inositol 4-phosphate + H2O <=> myo-Inositol + Orthophosphate (R01186, EC 3.1.3.25). Catalysed by myo-inositol-1(or 4)-monophosphatase: C269_03940.
